One subsystem of Path2Models BMID000000141663, a genome-scale metabolic model of Cronobacter turicensis (strain DSM 18703 / LMG 23827 / z3032): 1 reaction.
The model assigns no subsystems; reactions are grouped by the KEGG pathway of their KEGG reaction, so a group may be only a fragment of its pathway. Arrows are two-way because the pipeline did not curate directions.

- H(+) + (2E,6E)-farnesal + NADPH <=> (2E,6E)-farnesol + NADP(+) in the intracellular. 2-trans,6-trans-farnesol:NADP+ 1-oxidoreductase (EC 1.1.1.216), no gene assigned. KEGG R03264.

Subsystem: Insect hormone biosynthesis